16S rRNA modification in Paeniclostridium sordellii AM370

Genome GCF_002865995.1 (Clostridia); 10 of 16 orthologous groups present.

- RsmA, 16S rRNA A1518 and A1519 N6-dimethyltransferase RsmA/KsgA/DIM1 (COG0030; EC 2.1.1.182): RSJ16_RS01185 (WP_101508058.1, 289 aa)
- RsmB, 16S rRNA C967 or C1407 C5-methylase, RsmB/RsmF family (COG0144; EC 2.1.1.176): RSJ16_RS01945 (WP_101508103.1, 432 aa), RSJ16_RS14730 (WP_101509214.1, 441 aa)
- RsmD, 16S rRNA G966 N2-methylase RsmD (COG0742; EC 2.1.1.171): RSJ16_RS14670 (WP_101509210.1, 184 aa)
- RsmE, 16S rRNA U1498 N3-methylase RsmE (COG1385; EC 2.1.1.193): RSJ16_RS03610 (WP_021128988.1, 250 aa)
- RsmG, 16S rRNA G527 N7-methylase RsmG (COG0357; EC 2.1.1.170): RSJ16_RS17600 (WP_057560989.1, 239 aa)
- RmsH, 16S rRNA C1402 N4-methylase RsmH (COG0275; EC 2.1.1.199): RSJ16_RS10735 (WP_021129375.1, 193 aa), RSJ16_RS15030 (WP_101509231.1, 311 aa)
- RsmI, 16S rRNA C1402 (ribose-2'-O) methylase RsmI (COG0313; EC 2.1.1.198): RSJ16_RS01115 (WP_055340971.1, 277 aa)
- RimM, 16S rRNA maturation factor RimM (COG0806): RSJ16_RS14300 (WP_057586567.1, 171 aa)
- RsuA, 16S rRNA U516 or 23S rRNA U2605 pseudouridylate synthase RsuA (COG1187; EC 5.4.99.19): RSJ16_RS10740 (WP_021129376.1, 238 aa), RSJ16_RS16065 (WP_101509446.1, 240 aa)
- YbeY, 16S rRNA maturation RNase YbeY (COG0319): RSJ16_RS03655 (WP_021128982.1, 152 aa)
Not found in this genome: RsmC (COG2813), IMP4 (COG2136), Nop10 (COG2260), Tsr3 (COG2042), GAR1 (COG3277), RlmE (COG0293)
